Pathway: Butanoate metabolism - Candidatus Nitrosocosmicus oleophilus
KEGG pathway taa00650
Organism: Candidatus Nitrosocosmicus oleophilus (Prokaryotes > Archaea > Nitrososphaerota > Nitrosocosmicus)
Genes are placed on KEGG's reference pathway by orthology. The organism may not use every step.
Class: Metabolism > Carbohydrate metabolism

Reactions:
- Acetyl-CoA <=> Acetoacetyl-CoA. 2 Acetyl-CoA <=> CoA + Acetoacetyl-CoA (R00238, EC 2.3.1.9). Catalysed by acetyl-CoA C-acetyltransferase: pcaF (NMY3_00881), phbA (NMY3_02311).
- Acetoacetyl-CoA + Acetyl-CoA => (S)-3-Hydroxy-3-methylglutaryl-CoA. (S)-3-Hydroxy-3-methylglutaryl-CoA + CoA <=> Acetyl-CoA + H2O + Acetoacetyl-CoA (R01978, EC 2.3.3.10). Catalysed by hydroxymethylglutaryl-CoA synthase: pksG (NMY3_02631).
- Succinate semialdehyde => Succinate. Succinate semialdehyde + NAD+ + H2O <=> Succinate + NADH + H+ (R00713, EC 1.2.1.16). Catalysed by succinate-semialdehyde dehydrogenase / glutarate-semialdehyde dehydrogenase: gabD1_1 (NMY3_01180), gabD1_3 (NMY3_03236).
- Succinate semialdehyde => Succinate. Succinate semialdehyde + NADP+ + H2O <=> Succinate + NADPH + H+ (R00714, EC 1.2.1.16, 1.2.1.79). Catalysed by succinate-semialdehyde dehydrogenase / glutarate-semialdehyde dehydrogenase: gabD1_1, gabD1_3.
- Succinate <=> Fumarate. Quinone + Succinate <=> Hydroquinone + Fumarate (R02164, EC 1.3.5.1). Catalysed by succinate dehydrogenase flavoprotein subunit: sdhA_1 (NMY3_00189), frdA (NMY3_00944); succinate dehydrogenase iron-sulfur subunit: frdB (NMY3_00947); succinate dehydrogenase cytochrome b subunit: NMY3_00945; succinate dehydrogenase membrane anchor subunit: NMY3_00946.
- Pyruvate => (S)-2-Acetolactate. (S)-2-Acetolactate + CO2 <=> 2 Pyruvate (R00226, EC 2.2.1.6). Catalysed by acetolactate synthase I/II/III large subunit: ilvB (NMY3_02386), alsS (NMY3_03009); acetolactate synthase I/III small subunit: ilvH (NMY3_02385).
- Pyruvate => Acetyl-CoA. 2 Reduced ferredoxin + Acetyl-CoA + CO2 + 2 H+ <=> 2 Oxidized ferredoxin + Pyruvate + CoA (R01196, EC 1.2.7.11). Catalysed by 2-oxoglutarate/2-oxoacid ferredoxin oxidoreductase subunit alpha: korA (NMY3_03277); 2-oxoglutarate/2-oxoacid ferredoxin oxidoreductase subunit beta: korB (NMY3_03278).
- (R)-3-Hydroxybutanoyl-CoA <=> Poly-beta-hydroxybutyrate. n (R)-3-Hydroxybutanoyl-CoA <=> Poly-beta-hydroxybutyrate + n CoA (R04254, EC 2.3.1.304). Catalysed by poly[(R)-3-hydroxyalkanoate] polymerase subunit PhaC: phbC_1 (NMY3_01645), phbC_2 (NMY3_02458), NMY3_02866.
- Vinylacetyl-CoA <=> Crotonoyl-CoA (R03031, EC 5.3.3.3). Catalysed by 4-hydroxybutyryl-CoA dehydratase / vinylacetyl-CoA-Delta-isomerase: abfD (NMY3_03315).
- 4-Hydroxybutyryl-CoA <=> Crotonoyl-CoA. 4-Hydroxybutyryl-CoA <=> Crotonoyl-CoA + H2O (R10782, EC 4.2.1.120). Catalysed by 4-hydroxybutyryl-CoA dehydratase / vinylacetyl-CoA-Delta-isomerase: abfD.

Compounds on the reference map, across all species:
Pyruvate; Acetyl-CoA; L-Glutamate; 2-Oxoglutarate; Succinate; Succinyl-CoA; Fumarate; Methanol; Butanoyl-CoA; Acetoacetate; Acetone; Succinate semialdehyde; Butanoic acid; Acetoacetyl-CoA; 4-Aminobutanoate; (S)-3-Hydroxy-3-methylglutaryl-CoA; (R)-Malate; Diacetyl; (R)-Acetoin; Crotonoyl-CoA; 4-Hydroxybutanoic acid; (R)-3-Hydroxybutanoate; (S)-3-Hydroxybutanoyl-CoA; Maleic acid; Butanal; (S)-Acetoin; Propan-2-ol; Vinylacetyl-CoA; Glutaconyl-1-CoA; Butanoylphosphate; 2-Hydroxyglutarate; (R,R)-Butane-2,3-diol; (S,S)-Butane-2,3-diol; 2-Hydroxyglutaryl-CoA; (R)-3-Hydroxybutanoyl-CoA; (R)-3-((R)-3-Hydroxybutanoyloxy)butanoate; (S)-2-Acetolactate; 1-Butanol; Poly-beta-hydroxybutyrate; 3-Butynoate; 3-Butyn-1-al; 3-Butyn-1-ol; 4-Hydroxybutyryl-CoA; Methyl acetate; meso-2,3-Butanediol; Propane; Butane

Related pathways:
- Glycolysis / Gluconeogenesis; Citrate cycle (TCA cycle); Alanine, aspartate and glutamate metabolism; Arginine and proline metabolism; Pyruvate metabolism; Vitamin B6 metabolism
